AGORA2 Acetatifactor muris GP69: Histidine metabolism
Organism: Acetatifactor muris GP69
10 reactions and 12 genes.

reaction | equation | compartment | EC | gene rule | PMID
ATP phosphoribosyltransferase | ATP + 5-Phospho-alpha-D-ribose 1-diphosphate => Diphosphate + 1-(5-Phosphoribosyl)-ATP | cytosol | 2.4.2.17 | BN2512_RS21585 or (BN2512_RS21580 and unknown gene) | -
phosphoribosyl-ATP pyrophosphatase | H2O + 1-(5-Phosphoribosyl)-ATP => H+ + Diphosphate + 1-(5-Phosphoribosyl)-AMP | cytosol | 3.6.1.31 | BN2512_RS21600 and BN2512_RS21600 | -
phosphoribosyl-AMP cyclohydrolase | H2O + 1-(5-Phosphoribosyl)-AMP => 1-(5-Phosphoribosyl)-5-[(5-phosphoribosylamino)methylideneamino]imidazole-4-carboxamide | cytosol | 3.5.4.19 | BN2512_RS21600 and BN2512_RS21600 | -
1-(5-phosphoribosyl)-5-[(5-phosphoribosylamino)methylideneamino)imidazole-4-carboxamide isomerase | 1-(5-Phosphoribosyl)-5-[(5-phosphoribosylamino)methylideneamino]imidazole-4-carboxamide <=> 5-[(5-phospho-1-deoxyribulos-1-ylamino)methylideneamino]-1-(5-phosphoribosyl)imidazole-4-carboxamide | cytosol | 5.3.1.16 | BN2512_RS21600 or BN2512_RS21805 | -
Imidazole-glycerol-3-phosphate synthase | L-glutamine + 5-[(5-phospho-1-deoxyribulos-1-ylamino)methylideneamino]-1-(5-phosphoribosyl)imidazole-4-carboxamide => 5-Amino-1-(5-Phospho-D-ribosyl)imidazole-4-carboxamide + D-erythro-1-(Imidazol-4-yl)glycerol 3-phosphate + L-glutamate + H+ | cytosol | 2.4.2.- | BN2512_RS24100 and BN2512_RS24105 | -
imidazoleglycerol-phosphate dehydratase | D-erythro-1-(Imidazol-4-yl)glycerol 3-phosphate => H2O + 3-(Imidazol-4-yl)-2-oxopropyl phosphate | cytosol | 4.2.1.19 | BN2512_RS21595 | -
Histidinol-phosphate aminotransferase (EC 2.6.1.9) | 2-Oxoglutarate + L-Histidinol phosphate <=> L-glutamate + 3-(Imidazol-4-yl)-2-oxopropyl phosphate | cytosol | 2.6.1.9 | BN2512_RS10595 and unknown gene | -
histidinol-phosphatase | H2O + L-Histidinol phosphate => L-Histidinol + phosphate | cytosol | 3.1.3.15 | BN2512_RS19635 or BN2512_RS19250 or BN2512_RS21330 | -
L-histidinol:NAD+ oxidoreductase | L-Histidinol + NAD+ <=> H+ + L-Histidinal + NADH | cytosol | - | BN2512_RS21590 | -
L-histidinal:NAD+ oxidoreductase | H2O + L-Histidinal + NAD+ => 2 H+ + L-histidine + NADH | cytosol | - | BN2512_RS21590 | -

Genes: BN2512_RS21585, BN2512_RS21580, BN2512_RS21590, BN2512_RS19635, BN2512_RS19250, BN2512_RS21330, BN2512_RS10595, BN2512_RS24100, BN2512_RS24105, BN2512_RS21595, BN2512_RS21600, BN2512_RS21805